MapMan bin: Photosynthesis > calvin cycle > ribulose-1,5-bisphosphat carboxylase/oxygenase (RuBisCo) activity > RuBisCo assembly > assembly factor (RbcX)
Species: Miscanthus sinensis
Database: MapMan bin assignment (PLAZA 5.0)
Identifier: 1.2.1.2.4
Parent bin: Photosynthesis > calvin cycle > ribulose-1,5-bisphosphat carboxylase/oxygenase (RuBisCo) activity > RuBisCo assembly

Genes assigned to this bin (5):
Misin01G038400, Misin02G024100, Misin03G320800, Misin07G309500, MisinT469500
